Aminosugar metabolism in Paeniclostridium sordellii R32668
Subsystem of AGORA2 Paeniclostridium sordellii R32668, a genome-scale metabolic model of Paeniclostridium sordellii R32668, version 2.01. It holds 15 reactions and 19 genes.
Reactions are grouped by the subsystem they have in other AGORA2 strains.

1. UDP-N-Acetylglucosamine Diphosphorylase, EC 2.7.7.23
   N-Acetyl-D-glucosamine 1-phosphate + proton + UTP => Diphosphate + UDP-N-acetyl-alpha-D-glucosamine(2-)  (cytoplasm)
   Genes: Paeniclostridium_sordellii_R32668__.RAST.CDS.3452 and Paeniclostridium_sordellii_R32668__.RAST.CDS.3452

2. UDP-N-acetylglucosamine 2-epimerase, EC 5.1.3.14
   UDP-N-acetyl-alpha-D-glucosamine(2-) <=> UDP-N-acetyl-D-mannosamine  (cytoplasm)
   Genes: Paeniclostridium_sordellii_R32668__.RAST.CDS.2459 or Paeniclostridium_sordellii_R32668__.RAST.CDS.2780

3. beta-1,4-N-acetylmannosaminyltransferase, EC 2.4.1.187
   UDP-N-acetyl-D-mannosamine + Undecaprenyl diphospho N-acetyl-glucosamine <=> N-Acetyl-beta-D-mannosaminyl-1,4-N-acetyl-D- glucosaminyldiphosphoundecaprenol + proton + UDP  (cytoplasm)
   Genes: Paeniclostridium_sordellii_R32668__.RAST.CDS.2458

4. UDP-N-acetyl-D-mannosamine oxidoreductase, EC 1.1.1.336
   Water + 2 Nicotinamide adenine dinucleotide + UDP-N-acetyl-D-mannosamine => 3 proton + 2 Nicotinamide adenine dinucleotide - reduced + UDP-N-acetyl-D-mannosaminouronate  (cytoplasm)
   Genes: Paeniclostridium_sordellii_R32668__.RAST.CDS.1787

5. UDP-N-acetyl-D-glucosamine 2-epimerase (Hydrolysis), EC 3.2.1.183, 5.1.3.14, 5.1.3.7
   Water + UDP-N-acetyl-alpha-D-glucosamine(2-) <=> N-acetyl-D-mannosamine + proton + UDP  (cytoplasm)
   Genes: Paeniclostridium_sordellii_R32668__.RAST.CDS.2780 or Paeniclostridium_sordellii_R32668__.RAST.CDS.2459

6. N-acetylneuraminate synthase, EC 2.5.1.56, 4.1.3.19
   N-acetyl-D-mannosamine + Water + Phosphoenolpyruvate => N-acetylneuraminate + hydrogenphosphate  (cytoplasm)
   Genes: Paeniclostridium_sordellii_R32668__.RAST.CDS.2779

7. N-Acetylneuraminate lyase, EC 4.1.3.3
   N-acetylneuraminate => N-acetyl-D-mannosamine + Pyruvate  (cytoplasm)
   Genes: Paeniclostridium_sordellii_R32668__.RAST.CDS.2834

8. N-Acetyl-D-Mannosamine Kinase, EC 2.7.1.60
   N-acetyl-D-mannosamine + ATP => N-acetyl-D-mannosamine 6-phosphate(2-) + ADP + proton  (cytoplasm)
   Genes: Paeniclostridium_sordellii_R32668__.RAST.CDS.2831 or Paeniclostridium_sordellii_R32668__.RAST.CDS.3248 or Paeniclostridium_sordellii_R32668__.RAST.CDS.3259

9. N-acetylmannosamine 6-phosphate epimerase, EC 5.1.3.9
   N-acetyl-D-mannosamine 6-phosphate(2-) <=> N-acetyl-D-glucosamine 6-phosphate(2-)  (cytoplasm)
   Genes: Paeniclostridium_sordellii_R32668__.RAST.CDS.2835

10. N-Acetylglucosamine-6-Phosphate Deacetylase, EC 3.5.1.25
   N-acetyl-D-glucosamine 6-phosphate(2-) + Water => Acetate + D-Glucosamine 6-phosphate  (cytoplasm)
   Genes: Paeniclostridium_sordellii_R32668__.RAST.CDS.3556

11. Glucosamine-6-Phosphate Deaminase, EC 3.5.99.6
   D-Glucosamine 6-phosphate + Water => D-Fructose 6-phosphate + Ammonium  (cytoplasm)
   Genes: Paeniclostridium_sordellii_R32668__.RAST.CDS.3555

12. Glutamine-Fructose-6-Phosphate Transaminase, EC 2.6.1.16
   D-Fructose 6-phosphate + L-glutamine => D-Glucosamine 6-phosphate + L-glutamate  (cytoplasm)
   Genes: Paeniclostridium_sordellii_R32668__.RAST.CDS.3170

13. CMP Sialic Acid Synthase, EC 2.7.7.43
   N-acetylneuraminate + CTP => CMP-N-acetyl-beta-neuraminate(2-) + Diphosphate  (cytoplasm)
   Genes: Paeniclostridium_sordellii_R32668__.RAST.CDS.2778

14. UDP-N-Acetylglucosamine 4-Epimerase, EC 5.1.3.7
   UDP-N-acetyl-alpha-D-glucosamine(2-) <=> UDP-N-acetyl-D-galactosamine(2-)  (cytoplasm)
   Genes: Paeniclostridium_sordellii_R32668__.RAST.CDS.2726 or Paeniclostridium_sordellii_R32668__.RAST.CDS.2444

15. UDP-N-acetylglucosamine 1-carboxyvinyltransferase (EC 2.5.1.7)
   Phosphoenolpyruvate + UDP-N-acetyl-alpha-D-glucosamine(2-) <=> hydrogenphosphate + UDP-N-acetyl-3-O-(1-carboxyvinyl)-D-glucosamine  (cytoplasm)
   Genes: Paeniclostridium_sordellii_R32668__.RAST.CDS.2510 or Paeniclostridium_sordellii_R32668__.RAST.CDS.3172

Genes: Paeniclostridium_sordellii_R32668__.RAST.CDS.2779, Paeniclostridium_sordellii_R32668__.RAST.CDS.2834, Paeniclostridium_sordellii_R32668__.RAST.CDS.3556, Paeniclostridium_sordellii_R32668__.RAST.CDS.2835, Paeniclostridium_sordellii_R32668__.RAST.CDS.2831, Paeniclostridium_sordellii_R32668__.RAST.CDS.3248, Paeniclostridium_sordellii_R32668__.RAST.CDS.3259, Paeniclostridium_sordellii_R32668__.RAST.CDS.2778, Paeniclostridium_sordellii_R32668__.RAST.CDS.3555, Paeniclostridium_sordellii_R32668__.RAST.CDS.3170, Paeniclostridium_sordellii_R32668__.RAST.CDS.2458, Paeniclostridium_sordellii_R32668__.RAST.CDS.1787, Paeniclostridium_sordellii_R32668__.RAST.CDS.2459, Paeniclostridium_sordellii_R32668__.RAST.CDS.2780, Paeniclostridium_sordellii_R32668__.RAST.CDS.2726, Paeniclostridium_sordellii_R32668__.RAST.CDS.2444, Paeniclostridium_sordellii_R32668__.RAST.CDS.2510, Paeniclostridium_sordellii_R32668__.RAST.CDS.3172, Paeniclostridium_sordellii_R32668__.RAST.CDS.3452